L-lysine biosynthesis via AAA pathway in Brumimicrobium salinarum

Class: Amino-acid biosynthesis. Proteins placed by automatic annotation (unreviewed entries).

Sub-pathway: L-lysine from L-alpha-aminoadipate (fungal route)
Step 3 of 3: saccharopine dehydrogenase (NAD(+), L-lysine-forming) (EC 1.5.1.7). Genes: CW751_03920 (A0A2I0R587)
  L-saccharopine + NAD(+) + H2O = L-lysine + 2-oxoglutarate + NADH + H(+) [RHEA:12440]
